Peptidoglycan recycling in Streptomyces violaceusniger Tu 4113

Class: Cell wall biogenesis. Proteins placed by automatic annotation (unreviewed entries).

Member: anhydro-N-acetylmuramic acid kinase (EC 2.7.1.170). Genes: anmK (Strvi_3907, G2NTQ8)
  1,6-anhydro-N-acetyl-beta-muramate + ATP + H2O = N-acetyl-D-muramate 6-phosphate + ADP + H(+) [RHEA:24952]
